Coenzyme A biosynthesis in Terrimicrobium sacchariphilum

Class: Cofactor biosynthesis. Proteins placed by automatic annotation (unreviewed entries).

Sub-pathway: CoA from (R)-pantothenate
Step 1 of 5: pantothenate kinase (EC 2.7.1.33). Genes: coaX (TSACC_23351, A0A146GE39)
  (R)-pantothenate + ATP = (R)-4'-phosphopantothenate + ADP + H(+) [RHEA:16373]
Step 4 of 5: pantetheine-phosphate adenylyltransferase (EC 2.7.7.3). Genes: coaD (TSACC_3101, A0A146GCE1)
  (R)-4'-phosphopantetheine + ATP + H(+) = 3'-dephospho-CoA + diphosphate [RHEA:19801]
Step 5 of 5: dephospho-CoA kinase (EC 2.7.1.24). Genes: coaE (TSACC_3455, A0A146GDK5)
  3'-dephospho-CoA + ATP = ADP + CoA + H(+) [RHEA:18245]
